Organism: Triticum turgidum

Inferred computationally, by protein orthology, from the curated rice pathway; names of forms and residue numbers follow that pathway's proteins.

Steps in order:

Step 1. Xylose isomerase
Inputs: D-xylose
Outputs: D-xylulose
Location: cytosol
Catalysed by: Homologues of xylose isomerase (LOC_OS07G47290), xylose isomerase activity (EC 5.3.1.5)
Where:
  D-xylose = aldehydo-D-xylose
  Homologues of xylose isomerase (LOC_OS07G47290) = any of TRITD2Av1G032620, TRITD2Bv1G041780
Next: step 2

Step 2. Xylulokinase
Inputs: ATP + D-xylulose
Outputs: ADP + D-xylulose 5-phosphate + H+
Location: cytosol
Catalysed by: xylulokinase, D-xylulokinase activity (EC 2.7.1.17)
Where:
  xylulokinase = any of Homologues of FGGY family of carbohydrate kinases (LOC_OS07G44660), TRITD2Bv1G179420
  Homologues of FGGY family of carbohydrate kinases (LOC_OS07G44660) = any of TRITD2Av1G042180, TRITD2Bv1G056560

Participating genes (5): TRITD2Av1G032620, TRITD2Av1G042180, TRITD2Bv1G041780, TRITD2Bv1G056560, TRITD2Bv1G179420

These steps make up the pathway: Xylose degradation
Plant Reactome R-TTU-1119451

Parent pathway: Carbohydrate metabolism